A KEGG organism pathway
Organism: Geomonas oryzisoli (Prokaryotes > Bacteria > Thermodesulfobacteriota > Geomonas)
Projected from a reference pathway through KEGG orthologs, so not all of it need apply to this organism.
Only part of this genome's gene assignments is listed here.

Reaction sequence 1:
(1) Glycine + Lipoylprotein <=> [Protein]-S8-aminomethyldihydrolipoyllysine + CO2 (R03425, EC 1.4.4.2). Catalysed by glycine cleavage system P protein (glycine dehydrogenase) subunit 1: gcvPA (KP004_01125); glycine cleavage system P protein (glycine dehydrogenase) subunit 2: gcvPB (KP004_01130).
(2) [Protein]-S8-aminomethyldihydrolipoyllysine + Tetrahydrofolate <=> Dihydrolipoylprotein + 5,10-Methylenetetrahydrofolate + Ammonia (R04125, EC 2.1.2.10). Catalysed by glycine cleavage system T protein (aminomethyltransferase): gcvT (KP004_01115).
(3) Dihydrolipoylprotein => Lipoylprotein. Dihydrolipoylprotein + NAD+ <=> Lipoylprotein + NADH + H+ (R03815, EC 1.8.1.4). Catalysed by dihydrolipoyl dehydrogenase: lpdA (KP004_02825).
(4) From the substrate of step 2: Glycine + Tetrahydrofolate => Ammonia + 5,10-Methylenetetrahydrofolate. Glycine + Tetrahydrofolate + NAD+ <=> 5,10-Methylenetetrahydrofolate + Ammonia + CO2 + NADH + H+ (R01221, EC 1.4.1.27). Catalysed by glycine cleavage system P protein (glycine dehydrogenase) subunit 1: gcvPA; glycine cleavage system P protein (glycine dehydrogenase) subunit 2: gcvPB; dihydrolipoyl dehydrogenase: lpdA; glycine cleavage system T protein (aminomethyltransferase): gcvT; glycine cleavage system H protein: gcvH (KP004_01120), gcvH (KP004_12315).

Reaction sequence 2 (genes listed for only part of it):
(1) L-Aspartate => 4-Phospho-L-aspartate. ATP + L-Aspartate <=> ADP + 4-Phospho-L-aspartate (R00480, EC 2.7.2.4). Catalysed by aspartate kinase: KP004_13725.
(2) 4-Phospho-L-aspartate => L-Aspartate 4-semialdehyde. L-Aspartate 4-semialdehyde + Orthophosphate + NADP+ <=> 4-Phospho-L-aspartate + NADPH + H+ (R02291, EC 1.2.1.11). Catalysed by aspartate-semialdehyde dehydrogenase: KP004_15735, asd (KP004_15740).
(3) L-Aspartate 4-semialdehyde <=> L-Homoserine. L-Homoserine + NAD+ <=> L-Aspartate 4-semialdehyde + NADH + H+ (R01773, EC 1.1.1.3). Catalysed by homoserine dehydrogenase: KP004_05445. Alternatively: L-Homoserine + NADP+ <=> L-Aspartate 4-semialdehyde + NADPH + H+ (R01775, EC 1.1.1.3). Catalysed by homoserine dehydrogenase: KP004_05445.
(4) L-Homoserine => O-Phospho-L-homoserine. Reaction R01771.
(5) O-Phospho-L-homoserine => L-Threonine. O-Phospho-L-homoserine + H2O <=> L-Threonine + Orthophosphate (R01466, EC 4.2.3.1). Catalysed by threonine synthase: thrC (KP004_13545).

Further reactions:
Glycine <=> L-Serine. 5,10-Methylenetetrahydrofolate + Glycine + H2O <=> Tetrahydrofolate + L-Serine (R00945, EC 2.1.2.1). Catalysed by glycine hydroxymethyltransferase: KP004_05085.
L-Serine => Pyruvate. L-Serine <=> Pyruvate + Ammonia (R00220, EC 4.3.1.19). Catalysed by threonine dehydratase: ilvA (KP004_00335).
3-Phospho-D-glycerate <=> 3-Phosphonooxypyruvate. 3-Phospho-D-glycerate + NAD+ <=> 3-Phosphonooxypyruvate + NADH + H+ (R01513, EC 1.1.1.95). Catalysed by D-3-phosphoglycerate dehydrogenase / 2-oxoglutarate reductase: serA (KP004_08710).
L-Threonine <=> Glycine. L-Threonine <=> Glycine + Acetaldehyde (R00751, EC 4.1.2.48). Catalysed by threonine aldolase: KP004_11135, ltaE (KP004_16385).
Glycine <=> L-2-Amino-3-oxobutanoic acid. Acetyl-CoA + Glycine <=> CoA + L-2-Amino-3-oxobutanoic acid (R00371, EC 2.3.1.29). Catalysed by glycine C-acetyltransferase: bioF (KP004_16110), KP004_19850.
Glycine <=> L-Allothreonine. L-Allothreonine <=> Glycine + Acetaldehyde (R06171, EC 4.1.2.48). Catalysed by threonine aldolase: KP004_11135, ltaE.
L-Allothreonine => L-2-Amino-3-oxobutanoic acid. L-Allothreonine + NADP+ <=> L-2-Amino-3-oxobutanoic acid + NADPH + H+ (R10851, EC 1.1.1.381). Catalysed by 3-hydroxy acid dehydrogenase / malonic semialdehyde reductase: KP004_10265.
L-Threonine => 2-Oxobutanoate. L-Threonine <=> 2-Oxobutanoate + Ammonia (R00996, EC 4.3.1.19). Catalysed by threonine dehydratase: ilvA.
L-Threonine => L-2-Amino-3-oxobutanoic acid. L-Threonine + NAD+ <=> L-2-Amino-3-oxobutanoic acid + NADH + H+ (R01465, EC 1.1.1.103). Catalysed by threonine 3-dehydrogenase: tdh (KP004_19855).
L-Serine => Phosphatidylserine. CDP-diacylglycerol + L-Serine <=> CMP + Phosphatidylserine (R01800, EC 2.7.8.8). Catalysed by CDP-diacylglycerol---serine O-phosphatidyltransferase: pssA (KP004_07075).
L-Serine => L-Tryptophan. L-Serine + Indoleglycerol phosphate <=> L-Tryptophan + D-Glyceraldehyde 3-phosphate + H2O (R02722, EC 4.2.1.20). Catalysed by tryptophan synthase alpha chain: trpA (KP004_03775); tryptophan synthase beta chain: trpB (KP004_03905); tryptophan synthase beta chain: KP004_08700.
D-Glycerate <=> Hydroxypyruvate. D-Glycerate + NAD+ <=> Hydroxypyruvate + NADH + H+ (R01388, EC 1.1.1.29). Catalysed by glycerate dehydrogenase: KP004_11910, KP004_17480.
D-Glycerate => 2-Phospho-D-glycerate. D-Glycerate + ATP <=> 2-Phospho-D-glycerate + ADP (R08572, EC 2.7.1.165). Catalysed by glycerate 2-kinase: KP004_17340.
2-Phospho-D-glycerate <=> 3-Phospho-D-glycerate (R01518, EC 5.4.2.11, 5.4.2.12). Catalysed by 2,3-bisphosphoglycerate-dependent phosphoglycerate mutase: gpmA (KP004_16870); 2,3-bisphosphoglycerate-independent phosphoglycerate mutase: gpmI (KP004_18040); 2,3-bisphosphoglycerate-independent phosphoglycerate mutase: KP004_11280.

Name of this pathway: Glycine, serine and threonine metabolism - Geomonas oryzisoli
KEGG pathway ger00260
Class: Metabolism > Amino acid metabolism

Modules complete in this genome:
Glycine cleavage system (M00621)
